# Protein translocation > nucleus > nucleocytoplasmic transport > cargo receptor activities > import karyopherin (IMB5)

Organism: Setaria viridis
Source: MapMan bin assignment (PLAZA 5.0)

Genes assigned to this bin (1):
- LOC117863816 (uncharacterized LOC117863816)

Identifier: 23.5.1.2.6
Parent bin: Protein translocation > nucleus > nucleocytoplasmic transport > cargo receptor activities
